Pathway: Pantothenate and CoA biosynthesis - Dietzia psychralcaliphila
KEGG pathway dpc00770
Organism: Dietzia psychralcaliphila (Prokaryotes > Bacteria > Actinomycetota > Dietzia)
Derived from the reference map by orthology, which does not show that the pathway is active here.
Class: Metabolism > Metabolism of cofactors and vitamins

Pantothenate biosynthesis, valine/L-aspartate => pantothenate (module M00119, complete in this genome)
Step 1: L-Valine <=> 3-Methyl-2-oxobutanoic acid. L-Valine + 2-Oxoglutarate <=> 3-Methyl-2-oxobutanoic acid + L-Glutamate (R01214, EC 2.6.1.42). Catalysed by branched-chain amino acid aminotransferase: A6048_06140.
Step 2: 3-Methyl-2-oxobutanoic acid => 2-Dehydropantoate. 5,10-Methylenetetrahydrofolate + 3-Methyl-2-oxobutanoic acid + H2O <=> Tetrahydrofolate + 2-Dehydropantoate (R01226, EC 2.1.2.11). Catalysed by 3-methyl-2-oxobutanoate hydroxymethyltransferase: A6048_06055.
Step 3: 2-Dehydropantoate <=> (R)-Pantoate. (R)-Pantoate + NADP+ <=> 2-Dehydropantoate + NADPH + H+ (R02472, EC 1.1.1.169). Catalysed by 2-dehydropantoate 2-reductase: A6048_17455.
Step 4: New starting compound: L-Aspartate => beta-Alanine. L-Aspartate <=> beta-Alanine + CO2 (R00489, EC 4.1.1.11). Catalysed by aspartate 1-decarboxylase: A6048_02750.
Step 5: (R)-Pantoate + beta-Alanine => Pantothenate. ATP + (R)-Pantoate + beta-Alanine <=> AMP + Diphosphate + Pantothenate (R02473, EC 6.3.2.1). Catalysed by pantoate--beta-alanine ligase: A6048_02745.

Coenzyme A biosynthesis, pantothenate => CoA (module M00120, complete in this genome)
Step 1: Pantothenate => D-4'-Phosphopantothenate. ATP + Pantothenate <=> ADP + D-4'-Phosphopantothenate (R03018, EC 2.7.1.33). Catalysed by type I pantothenate kinase: A6048_10620; type III pantothenate kinase: A6048_02755.
Step 2: D-4'-Phosphopantothenate => (R)-4'-Phosphopantothenoyl-L-cysteine. CTP + D-4'-Phosphopantothenate + L-Cysteine <=> CMP + Diphosphate + (R)-4'-Phosphopantothenoyl-L-cysteine (R04231, EC 6.3.2.5). Catalysed by phosphopantothenoylcysteine decarboxylase / phosphopantothenate---cysteine ligase: A6048_08625.
Step 3: (R)-4'-Phosphopantothenoyl-L-cysteine => Pantetheine 4'-phosphate. (R)-4'-Phosphopantothenoyl-L-cysteine <=> Pantetheine 4'-phosphate + CO2 (R03269, EC 4.1.1.36). Catalysed by phosphopantothenoylcysteine decarboxylase / phosphopantothenate---cysteine ligase: A6048_08625.
Step 4: Pantetheine 4'-phosphate <=> Dephospho-CoA. ATP + Pantetheine 4'-phosphate <=> Diphosphate + Dephospho-CoA (R03035, EC 2.7.7.3). Catalysed by pantetheine-phosphate adenylyltransferase: A6048_09475.
Step 5: Dephospho-CoA => CoA. ATP + Dephospho-CoA <=> ADP + CoA (R00130, EC 2.7.1.24). Catalysed by dephospho-CoA kinase: A6048_06985.

Further reactions
* 3-Aminopropanal => beta-Alanine. 3-Aminopropanal + NAD+ + H2O <=> beta-Alanine + NADH + H+ (R00904, EC 1.2.1.3). Catalysed by aldehyde dehydrogenase (NAD+): A6048_04870, A6048_12615, A6048_15605.
* CoA + Apo-[acyl-carrier protein] => Acyl-carrier protein + Adenosine 3',5'-bisphosphate. CoA + Apo-[acyl-carrier protein] <=> Adenosine 3',5'-bisphosphate + Acyl-carrier protein (R01625, EC 2.7.8.7). Catalysed by holo-[acyl-carrier protein] synthase: A6048_05180, A6048_11350; enterobactin synthetase component D / holo-[acyl-carrier protein] synthase: A6048_09160.
* Acyl-carrier protein => Pantetheine 4'-phosphate + Apo-[acyl-carrier protein]. Acyl-carrier protein + H2O <=> Pantetheine 4'-phosphate + Apo-[acyl-carrier protein] (R01623, EC 3.1.4.14). Catalysed by [acyl-carrier-protein] phosphodiesterase: A6048_09165.
* Pyruvate => (S)-2-Acetolactate. (S)-2-Acetolactate + CO2 <=> 2 Pyruvate (R00226, EC 2.2.1.6). Catalysed by acetolactate synthase I/II/III large subunit: A6048_09660; acetolactate synthase I/III small subunit: A6048_09655.
* (S)-2-Acetolactate => (R)-2,3-Dihydroxy-3-methylbutanoate. (R)-2,3-Dihydroxy-3-methylbutanoate + NADP+ <=> (S)-2-Acetolactate + NADPH + H+ (R04439, EC 1.1.1.86). Catalysed by ketol-acid reductoisomerase: A6048_09650.
* (R)-2,3-Dihydroxy-3-methylbutanoate => 3-Methyl-2-oxobutanoic acid. (R)-2,3-Dihydroxy-3-methylbutanoate <=> 3-Methyl-2-oxobutanoic acid + H2O (R04441, EC 4.2.1.9). Catalysed by dihydroxy-acid dehydratase: A6048_09670, A6048_10315.
* 3-Ureidopropionate => beta-Alanine. 3-Ureidopropionate + H2O <=> beta-Alanine + CO2 + Ammonia (R00905, EC 3.5.1.6). Catalysed by beta-ureidopropionase / N-carbamoyl-L-amino-acid hydrolase: A6048_00305.
* Pantetheine => Pantetheine 4'-phosphate. ATP + Pantetheine <=> ADP + Pantetheine 4'-phosphate (R02971, EC 2.7.1.33). Catalysed by type I pantothenate kinase: A6048_10620; type III pantothenate kinase: A6048_02755.
* N-((R)-Pantothenoyl)-L-cysteine => (R)-4'-Phosphopantothenoyl-L-cysteine. ATP + N-((R)-Pantothenoyl)-L-cysteine <=> ADP + (R)-4'-Phosphopantothenoyl-L-cysteine (R04391, EC 2.7.1.33). Catalysed by type I pantothenate kinase: A6048_10620; type III pantothenate kinase: A6048_02755.

Modules complete in this genome
* Valine/isoleucine biosynthesis, pyruvate => valine / 2-oxobutanoate => isoleucine (M00019)
* Pantothenate biosynthesis, valine/L-aspartate => pantothenate (M00119)
* Coenzyme A biosynthesis, pantothenate => CoA (M00120)
